Acetyl-CoA biosynthesis in Leucobacter viscericola

Class: Metabolic intermediate biosynthesis. Proteins placed by automatic annotation (unreviewed entries).

Sub-pathway: acetyl-CoA from acetate
Step 1 of 2: acetate kinase (EC 2.7.2.1). Genes: ackA (G7068_12610, A0A6G7XHA4)
  acetate + ATP = acetyl phosphate + ADP [RHEA:11352]
Step 2 of 2: phosphate acetyltransferase (EC 2.3.1.8). Genes: pta (G7068_12605, A0A6G7XH59)
  acetyl-CoA + phosphate = acetyl phosphate + CoA [RHEA:19521]
